A KEGG organism pathway
Organism: Burkholderia semiarida (Prokaryotes > Bacteria > Betaproteobacteria > Burkholderia)
Derived from the reference map by orthology, which does not show that the pathway is active here.
Only part of this genome's gene assignments is listed here.

Genes
- ligA (R0290_10305): DNA ligase (NAD+) [K01972; EC 6.5.1.2]
- dnaE (R0290_11950): DNA polymerase III subunit alpha [K02337; EC 2.7.7.7]
- dnaN (R0290_00010): DNA polymerase III subunit beta [K02338; EC 2.7.7.7]
- holA (R0290_03110): DNA polymerase III subunit delta [K02340; EC 2.7.7.7]
- mutS (R0290_10670): DNA mismatch repair protein MutS [K03555]
- mutL (R0290_03705): DNA mismatch repair protein MutL [K03572]
- xseA (R0290_13055): exodeoxyribonuclease VII large subunit [K03601; EC 3.1.11.6]
- recJ (R0290_10815): single-stranded-DNA-specific exonuclease [K07462; EC 3.1.-.-]

The pathway described above: Mismatch repair - Burkholderia semiarida
KEGG pathway bser03430
Class: Genetic Information Processing > Replication and repair

DNA mismatch repair (MMR) is a highly conserved biological pathway that plays a key role in maintaining genomic stability. MMR corrects DNA mismatches generated during DNA replication, thereby preventing mutations from becoming permanent in dividing cells. MMR also suppresses homologous recombination and was recently shown to play a role in DNA damage signaling. Defects in MMR are associated with genome-wide instability, predisposition to certain types of cancer including HNPCC, resistance to certain chemotherapeutic agents, and abnormalities in meiosis and sterility in mammalian systems. The Escherichia coli MMR pathway has been extensively studied and is well characterized. In E. coli, the mismatch-activated MutS-MutL-ATP complex licenses MutH to incise the nearest unmethylated GATC sequence. UvrD and an exonuclease generate a gap. This gap is filled by pol III and DNA ligase. The GATC sites are then methylated by Dam. Several human MMR proteins have been identified based on their homology to E. coli MMR proteins. These include human homologs of MutS and MutL. Although E. coli MutS and MutL proteins are homodimers, human MutS and MutL homologs are heterodimers. The role of hemimethylated dGATC sites as a signal for strand discrimination is not conserved from E. coli to human. Human MMR is presumed to be nick-directed in vivo, and is thought to discriminate daughter and template strands using a strand-specific nick.
